A KEGG organism pathway
Organism: Kocuria rosea (Prokaryotes > Bacteria > Actinomycetota > Kocuria)
Genes are placed on KEGG's reference pathway by orthology. The organism may not use every step.

Reaction sequence 1:
1. D-Fructose 6-phosphate <=> D-Mannose 6-phosphate. D-Mannose 6-phosphate <=> D-Fructose 6-phosphate (R00772, EC 5.3.1.8). Catalysed by mannose-6-phosphate isomerase: manA (EQG70_03965).
2. D-Mannose 6-phosphate <=> D-Mannose 1-phosphate (R01818, EC 5.4.2.8). Catalysed by phosphomannomutase: EQG70_12340, EQG70_03960.
3. D-Mannose 1-phosphate => GDP-mannose. GTP + D-Mannose 1-phosphate <=> Diphosphate + GDP-mannose (R00885, EC 2.7.7.13). Catalysed by mannose-1-phosphate guanylyltransferase: EQG70_13285.

Reaction sequence 2:
1. GDP-mannose => GDP-4-dehydro-6-deoxy-D-mannose. GDP-mannose <=> GDP-4-dehydro-6-deoxy-D-mannose + H2O (R00888, EC 4.2.1.47). Catalysed by GDPmannose 4,6-dehydratase: gmd (EQG70_12555), gmd (EQG70_12695).
2. GDP-4-dehydro-6-deoxy-D-mannose => GDP-L-fucose. GDP-L-fucose + NADP+ <=> GDP-4-dehydro-6-deoxy-D-mannose + NADPH + H+ (R05692, EC 1.1.1.271). Catalysed by GDP-L-fucose synthase: EQG70_12560, EQG70_12700.

Further reactions:
- D-Fructose => D-Fructose 6-phosphate. ATP + D-Fructose <=> ADP + D-Fructose 6-phosphate (R00760, EC 2.7.1.4). Catalysed by fructokinase: EQG70_14630.
- D-Fructose 6-phosphate => D-Fructose 1,6-bisphosphate. ATP + D-Fructose 6-phosphate <=> ADP + D-Fructose 1,6-bisphosphate (R00756, EC 2.7.1.11). Catalysed by ATP-dependent phosphofructokinase / diphosphate-dependent phosphofructokinase: EQG70_05650.
- D-Fructose 1,6-bisphosphate => D-Fructose 6-phosphate. D-Fructose 1,6-bisphosphate + H2O <=> D-Fructose 6-phosphate + Orthophosphate (R00762, EC 3.1.3.11). Catalysed by fructose-1,6-bisphosphatase II: glpX (EQG70_13005).
- D-Fructose 6-phosphate <=> D-Fructose 1,6-bisphosphate. Diphosphate + D-Fructose 6-phosphate <=> Orthophosphate + D-Fructose 1,6-bisphosphate (R00764, EC 2.7.1.90). Catalysed by ATP-dependent phosphofructokinase / diphosphate-dependent phosphofructokinase: EQG70_05650.
- D-Fructose 1,6-bisphosphate <=> D-Glyceraldehyde 3-phosphate. D-Fructose 1,6-bisphosphate <=> Glycerone phosphate + D-Glyceraldehyde 3-phosphate (R01068, EC 4.1.2.13). Catalysed by fructose-bisphosphate aldolase, class II: EQG70_03180.
- D-Glyceraldehyde 3-phosphate <=> Glycerone phosphate (R01015, EC 5.3.1.1). Catalysed by triosephosphate isomerase (TIM): EQG70_10460.
- D-Fructose 1-phosphate <=> Glycerone phosphate + D-Glyceraldehyde (R02568, EC 4.1.2.13). Catalysed by fructose-bisphosphate aldolase, class II: EQG70_03180.
- D-Fructose 1-phosphate => D-Fructose 1,6-bisphosphate. ATP + D-Fructose 1-phosphate <=> ADP + D-Fructose 1,6-bisphosphate (R13203, EC 2.7.1.56). Catalysed by 1-phosphofructokinase: EQG70_13795.
- D-Fructose => D-Fructose 1-phosphate. Protein N(pi)-phospho-L-histidine + D-Fructose <=> Protein histidine + D-Fructose 1-phosphate (R03232, EC 2.7.1.202). Catalysed by fructose PTS system EIIBC or EIIC component: EQG70_13790.
- L-Rhamnose <=> L-Rhamnulose (R02437, EC 5.3.1.14). Catalysed by L-rhamnose isomerase / sugar isomerase: rhaI (EQG70_02440).
- L-Rhamnulose => L-Rhamnulose 1-phosphate. ATP + L-Rhamnulose <=> ADP + L-Rhamnulose 1-phosphate (R03014, EC 2.7.1.5). Catalysed by rhamnulokinase: EQG70_02450.
- D-Sorbitol <=> D-Fructose. D-Sorbitol + NAD+ <=> D-Fructose + NADH + H+ (R00875, EC 1.1.1.14). Catalysed by L-iditol 2-dehydrogenase: EQG70_00080.
- alpha-D-Glucose <=> D-Fructose (R00878, EC 5.3.1.5). Catalysed by xylose isomerase: EQG70_16330.
- D-Allose 6-phosphate <=> D-Allulose 6-phosphate (R09030, EC 5.3.1.6). Catalysed by ribose 5-phosphate isomerase B: EQG70_07920, EQG70_16765.
- D-Mannitol 1-phosphate <=> D-Fructose 6-phosphate. D-Mannitol 1-phosphate + NAD+ <=> D-Fructose 6-phosphate + NADH + H+ (R00758, EC 1.1.1.17). Catalysed by mannitol-1-phosphate 5-dehydrogenase: EQG70_05995.
- Mannitol => D-Mannitol 1-phosphate. Protein N(pi)-phospho-L-histidine + Mannitol <=> Protein histidine + D-Mannitol 1-phosphate (R02704, EC 2.7.1.197). Catalysed by mannitol PTS system EIICBA or EIICB component: EQG70_05990.

Name of this pathway: Fructose and mannose metabolism - Kocuria rosea
KEGG pathway krs00051
Class: Metabolism > Carbohydrate metabolism

Modules complete in this genome:
- GDP-L-Fuc biosynthesis, GDP-Man => GDP-L-Fuc (M01016)
- GDP-Man biosynthesis, Fru-6P => GDP-Man (M01000)
